Target: Bptf
Organism: Rattus norvegicus (translated from human by orthology)
Identifier: A0A8I5ZVH2

Regulation collected from pathway and interaction resources:
1. A6J4J4 acts on Bptf [SPIKE; PMID 17525332]
2. A0A0G2JSI8 regulates transcription of Bptf [HTRIdb; PMID 20610535]
3. Foxp3 regulates transcription of Bptf [HTRIdb; PMID 20554955]
4. Binding partners, no direction known: A0A8I5ZVM9 [ELM, HPRD, Lit-BM-17, SPIKE; PMID 23892546, 15379550]; A0A8I6G2H8 [HINT, HPRD, Lit-BM-17; PMID 16728978, 20953165, 16728976]; A6KLN8 [HINT, SPIKE; PMID 16728978, 18042461, 16728976]; H3-3b [HINT, HPRD, Lit-BM-17; PMID 16728978, 20953165, 16728976]; H3f3bl2 [HINT, HPRD, Lit-BM-17; PMID 16728978, 20953165, 16728976]; H3f3c [HINT, HPRD, Lit-BM-17; PMID 16728978, 20953165, 16728976]; H4c2; Hist1h4m; H4c16 [IntAct, Lit-BM-17; PMID 21596426]; Maz [HINT, HPRD, Lit-BM-17, MPPI, SPIKE; PMID 10727212, 15379550]; Q6LED0 [HINT, SPIKE; PMID 16728978, 18042461, 16728976]; Rbbp4 [HINT, SPIKE; PMID 14609955, 33961781, 35271311]; Rbbp7 [HINT, SPIKE; PMID 14609955, 33961781]; Smad2 [SPIKE; PMID 18974875]; Smad3 [SPIKE; PMID 18974875]